# Ptpn2
Organism: Rattus norvegicus (translated from human by orthology)
Modification: phosphorylation

Substrates and sites (the sources may list a subunit or partner of the modifying enzyme):
1. Fyn: Tyr420 [SIGNOR; PMID 22080863]
2. Ghr: Tyr333 [SIGNOR; PMID 12907755]; Tyr487 [SIGNOR; PMID 12907755]; Tyr534 [SIGNOR; PMID 12907755]; Tyr566 [SIGNOR; PMID 12907755]
3. Gja1: Tyr247 [SIGNOR; PMID 24849651]; Tyr265 [SIGNOR; PMID 24849651]
4. Insr: Tyr1000 [NCI-PID, SIGNOR; PMID 10734133, 12612081, 15192089, 15632081]; Tyr1186 [NCI-PID, SIGNOR; PMID 10734133, 12612081, 15192089, 15632081]; Tyr1190 [NCI-PID, SIGNOR; PMID 10734133, 12612081, 15192089, 15632081]; Tyr1191 [NCI-PID, SIGNOR; PMID 10734133, 12612081, 1373652, 15192089, 15632081]
5. Kdr: Tyr1050 [NCI-PID, SIGNOR; PMID 18840653]; Tyr1055 [NCI-PID, SIGNOR; PMID 18840653]; Tyr1210 [NCI-PID, SIGNOR; PMID 18840653]
6. Met: Tyr1235 [NCI-PID, Reactome, SIGNOR; PMID 18819921]; Tyr1236 [NCI-PID, Reactome, SIGNOR; PMID 18819921]
7. Pdgfrb: Tyr1020 [NCI-PID, SIGNOR; PMID 14966296, 16971512]
8. Shc1: Tyr239 [NCI-PID, SIGNOR; PMID 9488479]; Tyr349 [NCI-PID, SIGNOR; PMID 9488479]
9. Stat1: Tyr701 [NCI-PID, Reactome, SIGNOR; PMID 12138178, 16431927, 19171783]
10. Stat3: Tyr705 [NCI-PID, SIGNOR; PMID 12138178, 12359225, 15780598, 16431927]
11. Wasl: Tyr253 [SIGNOR; PMID 16293614]